Pathway: Phenylalanine metabolism - Marivivens sp. JLT3646
KEGG pathway don00360
Organism: Marivivens sp. JLT3646 (Prokaryotes > Bacteria > Alphaproteobacteria > Marivivens)
Derived from the reference map by orthology, which does not show that the pathway is active here.
Class: Metabolism > Amino acid metabolism

Reactions:
  trans-Cinnamate => cis-3-(3-Carboxyethenyl)-3,5-cyclohexadiene-1,2-diol. trans-Cinnamate + Oxygen + NADH + H+ <=> cis-3-(3-Carboxyethenyl)-3,5-cyclohexadiene-1,2-diol + NAD+ (R06783, EC 1.14.12.19). Catalysed by 3-phenylpropionate/trans-cinnamate dioxygenase ferredoxin reductase component: BSK21_00650, BSK21_12750, BSK21_15005; 3-phenylpropionate/trans-cinnamate dioxygenase ferredoxin component: BSK21_15070.
  2-(1,2-Epoxy-1,2-dihydrophenyl)acetyl-CoA <=> 2-Oxepin-2(3H)-ylideneacetyl-CoA (R09837, EC 5.3.3.18). Catalysed by 2-(1,2-epoxy-1,2-dihydrophenyl)acetyl-CoA isomerase: BSK21_07510.
  3-Oxo-5,6-dehydrosuberyl-CoA => 5-Carboxy-2-pentenoyl-CoA. 3-Oxo-5,6-dehydrosuberyl-CoA + CoA <=> 5-Carboxy-2-pentenoyl-CoA + Acetyl-CoA (R09839, EC 2.3.1.223). Catalysed by 2-(1,2-epoxy-1,2-dihydrophenyl)acetyl-CoA isomerase: BSK21_07510.
  (3S)-3-Hydroxyadipyl-CoA => 3-Oxoadipyl-CoA. (3S)-3-Hydroxyadipyl-CoA + NAD+ <=> 3-Oxoadipyl-CoA + NADH + H+ (R06941, EC 1.1.1.157). Catalysed by 3-hydroxybutyryl-CoA dehydrogenase: BSK21_01055.
  Phenylpropanoate => cis-3-(Carboxy-ethyl)-3,5-cyclo-hexadiene-1,2-diol. Phenylpropanoate + Oxygen + NADH + H+ <=> cis-3-(Carboxy-ethyl)-3,5-cyclo-hexadiene-1,2-diol + NAD+ (R06782, EC 1.14.12.19). Catalysed by 3-phenylpropionate/trans-cinnamate dioxygenase ferredoxin reductase component: BSK21_00650, BSK21_12750, BSK21_15005; 3-phenylpropionate/trans-cinnamate dioxygenase ferredoxin component: BSK21_15070.
  Phenylpyruvate <=> L-Phenylalanine. L-Phenylalanine + 2-Oxoglutarate <=> Phenylpyruvate + L-Glutamate (R00694, EC 2.6.1.1, 2.6.1.9). Catalysed by aspartate aminotransferase: BSK21_08260; aspartate aminotransferase: BSK21_00210; histidinol-phosphate aminotransferase: BSK21_03230, BSK21_09565, BSK21_10685.
  D-Phenylalanine <=> Phenylpyruvate. D-Phenylalanine + 2-Oxoglutarate <=> Phenylpyruvate + D-Glutamate (R01582, EC 2.6.1.21). Catalysed by D-alanine transaminase: BSK21_02040.
  2-Phenylacetamide => Phenylacetic acid. 2-Phenylacetamide + H2O <=> Phenylacetic acid + Ammonia (R02540, EC 3.5.1.4). Catalysed by amidase: BSK21_05920.
  L-Phenylalanine => 2-Phenylacetamide. L-Phenylalanine + Oxygen <=> 2-Phenylacetamide + CO2 (R00698, EC 1.11.1.21). Catalysed by catalase-peroxidase: BSK21_15195.

Compounds on the reference map, across all species:
Pyruvate; Acetyl-CoA; Succinate; L-Phenylalanine; L-Tyrosine; Acetaldehyde; Succinyl-CoA; Fumarate; Phenylpyruvate; trans-Cinnamate; Benzoyl-CoA; Phenylacetyl-CoA; 2-Hydroxy-2,4-pentadienoate; Phenylacetaldehyde; 4-Hydroxyphenylacetate; 3-(2-Hydroxyphenyl)propanoate; trans-2-Hydroxycinnamate; alpha-Oxo-benzeneacetic acid; 3-Oxoadipyl-CoA; D-Phenylalanine; 2-Phenylacetamide; 2-Hydroxy-3-phenylpropenoate; N-Acetyl-L-phenylalanine; 4-Hydroxy-2-oxopentanoate; 3-(2,3-Dihydroxyphenyl)propanoate; Phenylacetylglutamine; 2-Hydroxy-6-oxonona-2,4-diene-1,9-dioate; Phenethylamine; 3-Hydroxyphenylacetate; Phenylacetylglycine; Phenyllactate; Phenylpropanoate; 2-Hydroxyphenylacetate; Phenylethyl alcohol; 2,6-Dihydroxyphenylacetate; Phenylacetic acid; 3-(3-Hydroxyphenyl)propanoic acid; cis-3-(Carboxy-ethyl)-3,5-cyclo-hexadiene-1,2-diol; trans-3-Hydroxycinnamate; cis-3-(3-Carboxyethenyl)-3,5-cyclohexadiene-1,2-diol; trans-2,3-Dihydroxycinnamate; 2-Hydroxy-6-ketononatrienedioate; 5-Carboxy-2-pentenoyl-CoA; (3S)-3-Hydroxyadipyl-CoA; Phenylglyoxylyl-CoA; 3-Oxo-5,6-dehydrosuberyl-CoA; 3-Oxo-5,6-dehydrosuberyl-CoA semialdehyde; 2-Oxepin-2(3H)-ylideneacetyl-CoA; 2-(1,2-Epoxy-1,2-dihydrophenyl)acetyl-CoA; Polyporic acid; Ascocorynin

Related pathways:
  Glycolysis / Gluconeogenesis; Citrate cycle (TCA cycle); Tyrosine metabolism; Benzoate degradation; Phenylalanine, tyrosine and tryptophan biosynthesis; Styrene degradation
